Organism: Zostera marina
Source: MapMan bin assignment (PLAZA 5.0)

Genes assigned to this bin (1):
- Zosma05g15220

MapMan bin: Secondary metabolism > terpenoids > carotenoid biosynthesis > xanthophylls > violaxanthin de-epoxidase (VDE)
Identifier: 9.1.6.2.2
Parent bin: Secondary metabolism > terpenoids > carotenoid biosynthesis > xanthophylls
